A KEGG organism pathway
Organism: Vespula pensylvanica (western yellowjacket) (Eukaryotes > Animals > Insects > Hymenoptera)
Projected from a reference pathway through KEGG orthologs, so not all of it need apply to this organism.

[Reaction sequence 1]
1. L-Methionine => S-Adenosyl-L-methionine. Orthophosphate + Diphosphate + S-Adenosyl-L-methionine <=> ATP + L-Methionine + H2O (R00177, EC 2.5.1.6). Catalysed by S-adenosylmethionine synthetase: Sam-S (122635461).
2. S-Adenosyl-L-methionine => S-Adenosyl-L-homocysteine. S-Adenosyl-L-methionine + DNA cytosine <=> S-Adenosyl-L-homocysteine + 5-Methylcytosine in DNA (R04858, EC 2.1.1.37). Catalysed by DNA (cytosine-5)-methyltransferase 1: 122637901; DNA (cytosine-5)-methyltransferase 3: Dnmt3 (122633070).
3. S-Adenosyl-L-homocysteine => L-Homocysteine. S-Adenosyl-L-homocysteine + H2O <=> Adenosine + L-Homocysteine (R00192, EC 3.13.2.1). Catalysed by adenosylhomocysteinase: 122629812, Ahcy (122635983).
4. L-Serine + L-Homocysteine => L-Cystathionine. L-Serine + L-Homocysteine <=> L-Cystathionine + H2O (R01290, EC 4.2.1.22). Catalysed by cystathionine beta-synthase: Cbs (122627284).

[Reaction sequence 2 (genes listed for only part of it)]
1. L-Methionine => S-Adenosyl-L-methionine. Reaction R00177 (Sam-S), as in step 1 of reaction sequence 1.
2. S-Adenosyl-L-methionine => S-Adenosylmethioninamine. S-Adenosyl-L-methionine + H+ <=> S-Adenosylmethioninamine + CO2 (R00178, EC 4.1.1.50). Catalysed by S-adenosylmethionine decarboxylase: SamDC (122634343).
3. S-Adenosylmethioninamine => 5'-Methylthioadenosine. S-Adenosylmethioninamine + Putrescine <=> 5'-Methylthioadenosine + Spermidine (R01920, EC 2.5.1.16). Catalysed by spermidine synthase: SpdS (122632559).
4. 5'-Methylthioadenosine => 5-Methylthio-D-ribose. Reaction R01401. No gene is listed for this step.
5. 5-Methylthio-D-ribose => S-Methyl-5-thio-D-ribose 1-phosphate. Reaction R04143. No gene is listed for this step.
  Alternative to steps 4-5: 5'-Methylthioadenosine => S-Methyl-5-thio-D-ribose 1-phosphate. 5'-Methylthioadenosine + Orthophosphate <=> Adenine + S-Methyl-5-thio-D-ribose 1-phosphate (R01402, EC 2.4.2.28). Catalysed by 5'-methylthioadenosine phosphorylase: 122636097.
6. S-Methyl-5-thio-D-ribose 1-phosphate <=> S-Methyl-5-thio-D-ribulose 1-phosphate (R04420, EC 5.3.1.23). Catalysed by methylthioribose-1-phosphate isomerase: 122635970.
7. S-Methyl-5-thio-D-ribulose 1-phosphate => 2,3-Diketo-5-methylthiopentyl-1-phosphate. S-Methyl-5-thio-D-ribulose 1-phosphate <=> 2,3-Diketo-5-methylthiopentyl-1-phosphate + H2O (R07392, EC 4.2.1.109). Catalysed by methylthioribulose-1-phosphate dehydratase: 122629807.
8. 2,3-Diketo-5-methylthiopentyl-1-phosphate => 2-Hydroxy-3-keto-5-methylthiopentenyl-1-phosphate. Reaction R07393. No gene is listed for this step.
9. 2-Hydroxy-3-keto-5-methylthiopentenyl-1-phosphate => 1,2-Dihydroxy-5-(methylthio)pent-1-en-3-one. Reaction R07394. No gene is listed for this step.
10. 1,2-Dihydroxy-5-(methylthio)pent-1-en-3-one => 4-Methylthio-2-oxobutanoic acid. 1,2-Dihydroxy-5-(methylthio)pent-1-en-3-one + Oxygen <=> 4-Methylthio-2-oxobutanoic acid + Formate (R07364, EC 1.13.11.54). Catalysed by 1,2-dihydroxy-3-keto-5-methylthiopentene dioxygenase: Adi1 (122633774).
11. 4-Methylthio-2-oxobutanoic acid => L-Methionine. 4-Methylthio-2-oxobutanoic acid + L-Glutamate <=> L-Methionine + 2-Oxoglutarate (R07396, EC 2.6.1.5). Catalysed by tyrosine aminotransferase: Tat (122635423).

[Further reactions]
  L-Cystathionine => L-Homocysteine. L-Cystathionine + H2O <=> L-Homocysteine + Ammonia + Pyruvate (R01286, EC 4.4.1.13). Catalysed by kynurenine---oxoglutarate transaminase / cysteine-S-conjugate beta-lyase / glutamine---phenylpyruvate transaminase: Kyat (122631934).
  L-Cystathionine <=> L-Cysteine. L-Cystathionine + H2O <=> L-Cysteine + Ammonia + 2-Oxobutanoate (R01001, EC 4.4.1.1). Catalysed by cystathionine gamma-lyase: Cth (122627824).
  S-Adenosyl-L-methionine => S-Adenosyl-L-homocysteine. S-Adenosyl-L-methionine + Glycine <=> S-Adenosyl-L-homocysteine + Sarcosine (R00367, EC 2.1.1.20). Catalysed by glycine N-methyltransferase: Gnmt (122631351).
  S-Adenosylmethioninamine => 5'-Methylthioadenosine. S-Adenosylmethioninamine + Spermidine <=> 5'-Methylthioadenosine + Spermine (R02869, EC 2.5.1.22). Catalysed by spermine synthase: Sms (122631095).
  1,2-Dihydroxy-5-(methylthio)pent-1-en-3-one => 3-(Methylthio)propanoate. 1,2-Dihydroxy-5-(methylthio)pent-1-en-3-one + Oxygen <=> 3-(Methylthio)propanoate + Formate + CO (R07363, EC 1.13.11.53). Catalysed by 1,2-dihydroxy-3-keto-5-methylthiopentene dioxygenase: Adi1.
  L-Homocysteine => L-Methionine. S-Methyl-L-methionine + L-Homocysteine <=> 2 L-Methionine (R11063, EC 2.1.1.10). Catalysed by homocysteine S-methyltransferase: 122627717.
  2-Oxobutanoate <=> (S)-2-Aminobutanoate. (S)-2-Aminobutanoate + 2-Oxoglutarate <=> 2-Oxobutanoate + L-Glutamate (R10991, EC 2.6.1.42). Catalysed by branched-chain amino acid aminotransferase: Bcat (122635969).
  (S)-2-Aminobutanoate => gamma-L-Glutamyl-L-2-aminobutyrate. ATP + L-Glutamate + (S)-2-Aminobutanoate <=> ADP + Orthophosphate + gamma-L-Glutamyl-L-2-aminobutyrate (R10993, EC 6.3.2.2). Catalysed by glutamate---cysteine ligase catalytic subunit: Gclc (122637863); glutamate---cysteine ligase regulatory subunit: Gclm (122637358).
  gamma-L-Glutamyl-L-2-aminobutyrate => Ophthalmate. ATP + gamma-L-Glutamyl-L-2-aminobutyrate + Glycine <=> ADP + Orthophosphate + Ophthalmate (R10994, EC 6.3.2.3). Catalysed by glutathione synthase: 122627006, 122628215.
  2-Oxobutanoate <=> (S)-2-Aminobutanoate. L-Alanine + 2-Oxobutanoate <=> Pyruvate + (S)-2-Aminobutanoate (R10992, EC 2.6.1.44). Catalysed by alanine-glyoxylate transaminase / (R)-3-amino-2-methylpropionate-pyruvate transaminase: 122635418.
  L-Cysteine <=> Pyruvate. L-Cysteine + H2O <=> Hydrogen sulfide + Pyruvate + Ammonia (R00782, EC 4.4.1.1, 4.4.1.13). Catalysed by kynurenine---oxoglutarate transaminase / cysteine-S-conjugate beta-lyase / glutamine---phenylpyruvate transaminase: Kyat; cystathionine gamma-lyase: Cth.
  L-Cysteine => 3-Sulfino-L-alanine. L-Cysteine + Oxygen <=> 3-Sulfino-L-alanine (R00893, EC 1.13.11.20). Catalysed by cysteine dioxygenase: 122634993.
  3-Sulfino-L-alanine => 3-Sulfinylpyruvate. 3-Sulfino-L-alanine + 2-Oxoglutarate <=> 3-Sulfinylpyruvate + L-Glutamate (R02619, EC 2.6.1.1). Catalysed by aspartate aminotransferase, cytoplasmic: Got1 (122628078); aspartate aminotransferase, mitochondrial: Got2 (122630550).
  Mercaptopyruvate => 3-Mercaptolactate. 3-Mercaptolactate + NAD+ <=> Mercaptopyruvate + NADH + H+ (R03104, EC 1.1.1.27). Catalysed by L-lactate dehydrogenase: 122635840, 122635841, 122636229, 122636230.
  L-Cysteine <=> Mercaptopyruvate. L-Cysteine + 2-Oxoglutarate <=> Mercaptopyruvate + Glutamate (R00896, EC 2.6.1.1). Catalysed by aspartate aminotransferase, cytoplasmic: Got1; aspartate aminotransferase, mitochondrial: Got2.
  L-Cysteate <=> 3-Sulfopyruvate. L-Cysteate + 2-Oxoglutarate <=> 3-Sulfopyruvate + L-Glutamate (R02433, EC 2.6.1.1). Catalysed by aspartate aminotransferase, cytoplasmic: Got1; aspartate aminotransferase, mitochondrial: Got2.
  L-Cystine => Thiocysteine. L-Cystine + H2O <=> Pyruvate + Ammonia + Thiocysteine (R02408, EC 4.4.1.1, 4.4.1.13). Catalysed by kynurenine---oxoglutarate transaminase / cysteine-S-conjugate beta-lyase / glutamine---phenylpyruvate transaminase: Kyat; cystathionine gamma-lyase: Cth.
  O-Phospho-L-serine <=> 3-Phosphonooxypyruvate. O-Phospho-L-serine + 2-Oxoglutarate <=> 3-Phosphonooxypyruvate + L-Glutamate (R04173, EC 2.6.1.52). Catalysed by phosphoserine aminotransferase: 122637330.
  3-Phosphonooxypyruvate <=> 3-Phospho-D-glycerate. 3-Phospho-D-glycerate + NAD+ <=> 3-Phosphonooxypyruvate + NADH + H+ (R01513, EC 1.1.1.95). Catalysed by D-3-phosphoglycerate dehydrogenase / 2-oxoglutarate reductase: 122634649.
  (2R)-3-Sulfolactate <=> 3-Sulfopyruvate. (2R)-3-Sulfolactate + NAD+ <=> 3-Sulfopyruvate + NADH + H+ (R07136, EC 1.1.1.37). Catalysed by malate dehydrogenase: 122634213, Mdh1 (122634883); malate dehydrogenase: 122627475, Mdh2 (122628670), 122629726, 122633325.

[Compounds on the reference map, across all species]
S-Adenosyl-L-methionine; S-Adenosyl-L-homocysteine; Pyruvate; L-Alanine; L-Aspartate; Glutathione; Sulfate; L-Serine; L-Methionine; Sulfite; L-Cysteine; 2-Oxobutanoate; L-Homocysteine; 5'-Methylthioadenosine; 3-Phospho-D-glycerate; L-Homoserine; Hydrogen sulfide; Methanethiol; L-Aspartate 4-semialdehyde; L-Cystine; L-Cysteate; 3-Sulfino-L-alanine; D-Cysteine; Mercaptopyruvate; O-Acetyl-L-serine; O-Phospho-L-serine; O-Acetyl-L-homoserine; O-Succinyl-L-homoserine; S-Adenosylmethioninamine; 4-Methylthio-2-oxobutanoic acid; 1-Aminocyclopropane-1-carboxylate; L-Homocystine; Thiocysteine; Dehydroalanine; L-Cystathionine; (S)-2-Aminobutanoate; L-Methionine S-oxide; 4-Phospho-L-aspartate; 5-Methylthio-D-ribose; N-Formylmethionine; 3-Phosphonooxypyruvate; S-Inosyl-L-homocysteine; S-Ribosyl-L-homocysteine; S-Methyl-5-thio-D-ribose 1-phosphate; S-Methyl-5-thio-D-ribulose 1-phosphate; Nicotianamine; Aminoacyl-L-methionine; S-Glutathionyl-L-cysteine; 3-Sulfinylpyruvate; 3-Sulfopyruvate; 3-Mercaptolactate; S-Sulfo-L-cysteine; Ethylene; 3-(Methylthio)propanoate; Sulfur dioxide; 1-Deoxy-D-xylulose 5-phosphate; HSO3-; (S)-3-Sulfolactate; (2R)-3-Sulfolactate; 1,2-Dihydroxy-5-(methylthio)pent-1-en-3-one; 2,3-Diketo-5-methylthiopentyl-1-phosphate; 2-Hydroxy-3-keto-5-methylthiopentenyl-1-phosphate; N-Acyl-L-homoserine lactone; 5'-S-Methyl-5'-thioinosine; gamma-L-Glutamyl-L-2-aminobutyrate; Ophthalmate; S-Methyl-1-thio-D-xylulose 5-phosphate

The pathway described above: Cysteine and methionine metabolism - Vespula pensylvanica (western yellowjacket)
KEGG pathway vps00270
Class: Metabolism > Amino acid metabolism

Cysteine and methionine are sulfur-containing amino acids. Cysteine is synthesized from serine through different pathways in different organism groups. In bacteria and plants, cysteine is converted from serine (via acetylserine) by transfer of hydrogen sulfide. In animals, methionine-derived homocysteine is used as sulfur source and its condensation product with serine (cystathionine) is converted to cysteine. Cysteine is metabolized to pyruvate in multiple routes. Methionine is an essential amino acid, which animals cannot synthesize. In bacteria and plants, methionine is synthesized from aspartate. S-Adenosylmethionine (SAM), synthesized from methionine and ATP, is a methyl group donor in many important transfer reactions including DNA methylation for regulation of gene expression. SAM may also be used to regenerate methionine in the methionine salvage pathway.

[Modules complete in this genome]
  Methionine degradation (M00035)
  Cysteine biosynthesis, homocysteine + serine => cysteine (M00338)

[Related pathways]
  Glycolysis / Gluconeogenesis; Alanine, aspartate and glutamate metabolism; Glycine, serine and threonine metabolism; Valine, leucine and isoleucine biosynthesis; Taurine and hypotaurine metabolism; Glutathione metabolism; Pyruvate metabolism; Propanoate metabolism; Pantothenate and CoA biosynthesis; Terpenoid backbone biosynthesis; Sulfur metabolism
